Organism: Streptantibioticus cattleyicolor NRRL 8057 = DSM 46488. Proteins placed by automatic annotation (unreviewed entries).

Other members. Genes: lspA (SCATT_p13790, F8JLD4), lspA (SCATT_11890, F8JZX4)

Pathway: lipoprotein biosynthesis (signal peptide cleavage) (protein modification) in Streptantibioticus cattleyicolor NRRL 8057 = DSM 46488.
